# Cytoskeleton organisation > nuclear dynamics > nuclear shape determination > regulatory factor (SUN3/4/5)

Organism: Carpinus fangiana
Source: MapMan bin assignment (PLAZA 5.0)

Genes assigned to this bin (3):
- Cfa008052
- Cfa011984
- Cfa024608

Identifier: 20.4.3.4
Parent bin: Cytoskeleton organisation > nuclear dynamics > nuclear shape determination
